Organism: Eragrostis curvula
Source: MapMan bin assignment (PLAZA 5.0)

Subgroup 1 (6):
EJB05_06063 EJB05_20062 EJB05_39249 EJB05_45595 EJB05_45623 EJB05_50443

E2 (12):
EJB05_40065, EJB05_17588, EJB05_57368, EJB05_42407, EJB05_36049, EJB05_25457, EJB05_17606, EJB05_32970, EJB05_44757, EJB05_18562, EJB05_36155, EJB05_55928

MapMan bin: Protein homeostasis > ubiquitin-proteasome system > ubiquitin-fold protein conjugation > MUB conjugation
Identifier: 19.2.2.5
Parent bin: Protein homeostasis > ubiquitin-proteasome system > ubiquitin-fold protein conjugation
Child terms with annotated genes: Protein homeostasis > ubiquitin-proteasome system > ubiquitin-fold protein conjugation > MUB conjugation > ubiquitin-fold protein (MUB) (6); Protein homeostasis > ubiquitin-proteasome system > ubiquitin-fold protein conjugation > MUB conjugation > conjugation E2 protein (12)
